UDP-alpha-D-glucuronate biosynthesis in Pseudidiomarina aquimaris

Class: Nucleotide-sugar biosynthesis. Proteins placed by automatic annotation (unreviewed entries).

Sub-pathway: UDP-alpha-D-glucuronate from UDP-alpha-D-glucose
Step 1 of 1: UDP-glucose 6-dehydrogenase (EC 1.1.1.22). Genes: CWE21_10805 (A0A432XDL1)
  UDP-alpha-D-glucose + 2 NAD(+) + H2O = UDP-alpha-D-glucuronate + 2 NADH + 3 H(+) [RHEA:23596]
